CTP biosynthesis via salvage pathway in Callorhinchus milii

Class: Pyrimidine metabolism. Proteins placed by automatic annotation (unreviewed entries).

Sub-pathway: CTP from cytidine
Step 1 of 3: uridine/cytidine kinase (EC 2.7.1.48). Genes: V9KIR5, V9L4S4, V9LJM2, LOC103172600 (A0A4W3H0S2), LOC103190407 (A0A4W3ILP9), ENSCMIG00000016340.1 (A0A4W3K4K6), si:ch211-243j20.2 (A0A4W3KBG6)
  uridine + ATP = UMP + ADP + H(+) [RHEA:16825]
  cytidine + ATP = CMP + ADP + H(+) [RHEA:24674]
Step 1 of 3: uridine/cytidine kinase (EC 2.7.1.48). Genes: V9KP93, V9L0H4, V9L548, V9LAP7, V9LFG6, V9LIZ1, LOC103190407 (A0A4W3IHM1), ENSCMIG00000016340.1 (A0A4W3J9T4), ENSCMIG00000018859.1 (A0A4W3JQK4), si:ch211-243j20.2 (A0A4W3JT04)
  cytidine + ATP = CMP + ADP + H(+) [RHEA:24674]
  uridine + ATP = UMP + ADP + H(+) [RHEA:16825]

Not placed at a step:
Other members. Genes: si:ch211-243j20.2 (A0A4W3JVZ1)
